Phenylalanine degradation III

Organism: Helianthus annuus
Source: Plant Reactome R-HAN-1119267; GO: L-phenylalanine catabolic process (GO:0006559)

Inferred computationally, by protein orthology, from the curated rice pathway; names of forms and residue numbers follow that pathway's proteins.

Part of: Amino acid catabolism

Steps (the source gives no order):

Reaction 1: Conversion of L-Phe into phenylpyruvate utilizing 2-oxo-glutarate
Reaction: L-Phe + 2OG → L-Glu + phenylpyruvate
Takes place in: cytosol
Where:
  L-Phe = L-phenylalanine zwitterion
  2OG = 2-oxoglutarate(2-)
  L-Glu = L-glutamate(1-)
  phenylpyruvate = keto-phenylpyruvic acid

Reaction 2: Conversion of cytosolic phenylacetaldehyde into phenylethanol
Reaction: Phenylacetaldehyde + NADH → NAD+ + 2-phenylethanol
Takes place in: cytosol
Catalysed by: Homologues of ADH, alcohol dehydrogenase (NAD+) activity (EC 1.1.1.1)
Where:
  Homologues of ADH = any of LOC110942211, LOC110873019, LOC110942210, LOC110942213, HanXRQr2_Chr06g0261121, LOC110942214, LOC110942215, LOC110887872, LOC110942212, LOC110942209

Participating genes (10): HanXRQr2_Chr06g0261121, LOC110873019, LOC110887872, LOC110942209, LOC110942210, LOC110942211, LOC110942212, LOC110942213, LOC110942214, LOC110942215